UQCRB: predicted functional interactions
Reactome functional interaction network. Organism: Homo sapiens.

UQCRB has a predicted functional interaction (classifier score) with COX4I1 (0.97), COX4I2 (0.94), COX5A (0.94), COX5B (0.99), COX6A1 (0.94), COX6A2 (0.96), COX6B1 (0.98), COX7A1 (0.89), COX7B (0.93), COX7C (1.00), MT-CO1 (0.94), MT-CO3 (0.94), NDUFA1 (0.94), NDUFA11 (0.92), NDUFA12 (0.95), NDUFA13 (0.89), NDUFA2 (0.92), NDUFA4 (0.93), NDUFA5 (0.92), NDUFA6 (0.92), NDUFA8 (0.90), NDUFA9 (0.92), NDUFB1 (0.89), NDUFB10 (0.96), NDUFB11 (0.92), NDUFB3 (0.90), NDUFB4 (0.92), NDUFB5 (0.90), NDUFB6 (0.93), NDUFB7 (0.95), NDUFB8 (0.92), NDUFB9 (0.93), NDUFC2 (0.90), NDUFS1 (0.95), NDUFS2 (0.89), NDUFS3 (0.91), NDUFS4 (0.92), NDUFS5 (0.94), NDUFS6 (0.92), NDUFS7 (0.92), NDUFS8 (0.95), NDUFV1 (0.92), NDUFV2 (0.93), SDHB (0.96), UQCRFS1P1 (0.93), UQCRHL (0.89).